ZNF786: predicted functional interactions
Reactome functional interaction network. Organism: Homo sapiens.

ZNF786 has a predicted functional interaction (classifier score) with ZBTB7B (0.89), ZFP3 (0.89), ZFP82 (0.89), ZIM3 (0.89), ZNF112 (0.89), ZNF12 (0.89), ZNF14 (0.89), ZNF155 (0.89), ZNF169 (0.89), ZNF197 (0.89), ZNF221 (0.89), ZNF30 (0.89), ZNF311 (0.89), ZNF333 (0.89), ZNF343 (0.89), ZNF347 (0.89), ZNF362 (0.89), ZNF37A (0.89), ZNF382 (0.89), ZNF383 (0.89), ZNF398 (0.89), ZNF408 (0.89), ZNF417 (0.89), ZNF440 (0.89), ZNF443 (0.89), ZNF454 (0.89), ZNF460 (0.89), ZNF461 (0.89), ZNF473 (0.89), ZNF48 (0.89), ZNF480 (0.89), ZNF483 (0.89), ZNF486 (0.89), ZNF524 (0.89), ZNF534 (0.89), ZNF549 (0.89), ZNF554 (0.89), ZNF557 (0.89), ZNF559 (0.89), ZNF568 (0.89), ZNF571 (0.89), ZNF584 (0.89), ZNF596 (0.89), ZNF613 (0.89), ZNF615 (0.89), ZNF626 (0.89), ZNF627 (0.89), ZNF630 (0.89), ZNF649 (0.89), ZNF653 (0.89), ZNF658 (0.89), ZNF664 (0.89), ZNF668 (0.89), ZNF669 (0.89), ZNF670 (0.89), ZNF677 (0.89), ZNF684 (0.89), ZNF689 (0.89), ZNF746 (0.89), ZNF75A (0.89), ZNF766 (0.89), ZNF77 (0.89), ZNF771 (0.89), ZNF773 (0.89), ZNF777 (0.90), ZNF778 (0.89), ZNF79 (0.90), ZNF793 (0.89), ZNF8 (0.89), ZNF837 (0.89), ZNF841 (0.89), ZSCAN25 (0.89), ZSCAN4 (0.89), ZXDB (0.89).